Organism: Faecalibacterium langellae. Proteins placed by automatic annotation (unreviewed entries).

Sub-pathway: FAD from FMN
Step 1 of 1: FAD synthase (EC 2.7.7.2); riboflavin kinase (EC 2.7.1.26). Genes: ribF (CGS46_02520, A0A2A6ZDS2)
  FMN + ATP + H(+) = FAD + diphosphate [RHEA:17237]
  riboflavin + ATP = FMN + ADP + H(+) [RHEA:14357]

Pathway: FAD biosynthesis (cofactor biosynthesis) in Faecalibacterium langellae.
